Organism: Thermaerobacter subterraneus DSM 13965. Proteins placed by automatic annotation (unreviewed entries).

Sub-pathway: spermidine from putrescine
Step 1 of 1: spermidine synthase (EC 2.5.1.16). Genes: speE (ThesuDRAFT_00634, K6Q1Q6), speE (ThesuDRAFT_02355, K6QD95), speE (ThesuDRAFT_00507, K6QDL8)
  S-adenosyl 3-(methylsulfanyl)propylamine + putrescine = S-methyl-5'-thioadenosine + spermidine + H(+) [RHEA:12721]

Pathway: spermidine biosynthesis (amine and polyamine biosynthesis) in Thermaerobacter subterraneus DSM 13965.
